Target: A6HI87
Organism: Rattus norvegicus (translated from human by orthology)
Identifier: A6HI87

Regulation collected from pathway and interaction resources:
- Rbpj represses transcription of A6HI87 [TFactS; PMID 15979417]
- Binding partners, no direction known: A6I5C4 [DOMINO, SPIKE; PMID 17474147]; Abl1 [DOMINO, SPIKE; PMID 17474147]; Crk [DOMINO, SPIKE; PMID 17474147]; Fyn [DOMINO, SPIKE; PMID 17474147]; Grb2 [DOMINO, SPIKE; PMID 17474147]; Maged1 [HPRD, SPIKE; PMID 11084035, 16713569]; Nck1 [DOMINO, SPIKE; PMID 17474147]; Plcg1 [DOMINO, InnateDB, SPIKE; PMID 17474147]; Src [DOMINO, SPIKE; PMID 17474147]